# Drug metabolism - other enzymes - Parasteatoda tepidariorum (common house spider)
KEGG pathway ptep00983
Organism: Parasteatoda tepidariorum (common house spider) (Eukaryotes > Animals > other Arthropods > Chelicerates)
The steps and any description are KEGG's general ones. This genome's genes are matched to them by orthology.
Class: Metabolism > Xenobiotics biodegradation and metabolism

Reactions:
5'-Deoxy-5-fluorocytidine => Doxifluridine (JP19/INN). 5'-Deoxy-5-fluorocytidine + H2O <=> 5'-Deoxy-5-fluorouridine + Ammonia (R08221, EC 3.5.4.5). Catalysed by cytidine deaminase: 107439156.
Doxifluridine (JP19/INN) => Fluorouracil (JP19/USP/INN). 5'-Deoxy-5-fluorouridine + Orthophosphate <=> 5-FU + 5-Deoxyribose-1-phosphate (R08222, EC 2.4.2.4). Catalysed by thymidine phosphorylase: 107439757.
5,6-Dihydro-5-fluorouracil => alpha-Fluoro-beta-ureidopropionic acid. 5,6-Dihydro-5-fluorouracil + H2O <=> alpha-Fluoro-beta-ureidopropionic acid (R08227, EC 3.5.2.2). Catalysed by dihydropyrimidinase: CRMP (107436645).
alpha-Fluoro-beta-ureidopropionic acid => alpha-Fluoro-beta-alanine. alpha-Fluoro-beta-ureidopropionic acid + H2O <=> alpha-Fluoro-beta-alanine + CO2 + Ammonia (R08228, EC 3.5.1.6). Catalysed by beta-ureidopropionase: 107446963.
Fluorouracil (JP19/USP/INN) <=> 5-Fluorouridine. 5-FU + alpha-D-Ribose 1-phosphate <=> 5-Fluorouridine + Orthophosphate (R08229, EC 2.4.2.3). Catalysed by uridine phosphorylase: 107448981.
5-Fluorouridine => 5-Fluorouridine monophosphate. 5-Fluorouridine + ATP <=> 5-Fluorouridine monophosphate + ADP (R08232, EC 2.7.1.48). Catalysed by uridine kinase: l(2)k01209 (107442253), Uck (107452099).
5-Fluorouridine monophosphate => 5-Fluorouridine diphosphate. ATP + 5-Fluorouridine monophosphate <=> ADP + 5-Fluorouridine diphosphate (R11891, EC 2.7.4.14). Catalysed by UMP-CMP kinase: Cmpk (107452448).
5-Fluorouridine diphosphate => 5-Fluorodeoxyuridine diphosphate. 5-Fluorodeoxyuridine diphosphate + Thioredoxin disulfide + H2O <=> 5-Fluorouridine diphosphate + Thioredoxin (R11893, EC 1.17.4.1). Catalysed by ribonucleoside-diphosphate reductase subunit M1: RnrL (107443876); ribonucleoside-diphosphate reductase subunit M2: 107449543.
5-Fluorodeoxyuridine diphosphate => 5-Fluorodeoxyuridine triphosphate. ATP + 5-Fluorodeoxyuridine diphosphate <=> ADP + 5-Fluorodeoxyuridine triphosphate (R11895, EC 2.7.4.6). Catalysed by nucleoside-diphosphate kinase: nmdyn-D7 (107436751), 107454013, awd (107455112), 110282427.
5-Fluorodeoxyuridine triphosphate => 5-Fluorodeoxyuridine monophosphate. 5-Fluorodeoxyuridine triphosphate + H2O <=> 5-Fluorodeoxyuridine monophosphate + Diphosphate (R11896, EC 3.6.1.23). Catalysed by dUTP diphosphatase: dUTPase (107455398).
5-Fluorodeoxyuridine monophosphate => 5-Fluorodeoxyuridine diphosphate. ATP + 5-Fluorodeoxyuridine monophosphate <=> ADP + 5-Fluorodeoxyuridine diphosphate (R11892, EC 2.7.4.14). Catalysed by UMP-CMP kinase: Cmpk.
5-Fluorouridine diphosphate => 5-Fluorouridine triphosphate. ATP + 5-Fluorouridine diphosphate <=> ADP + 5-Fluorouridine triphosphate (R11894, EC 2.7.4.6). Catalysed by nucleoside-diphosphate kinase: nmdyn-D7, 107454013, awd, 110282427.
Fluorouracil (JP19/USP/INN) <=> Floxuridine (USP/INN). 5-FU + 2-Deoxy-D-ribose 1-phosphate <=> 5-Fluorodeoxyuridine + Orthophosphate (R08230, EC 2.4.2.4). Catalysed by thymidine phosphorylase: 107439757.
Floxuridine (USP/INN) => 5-Fluorodeoxyuridine monophosphate. 5-Fluorodeoxyuridine + ATP <=> 5-Fluorodeoxyuridine monophosphate + ADP (R08233, EC 2.7.1.21). Catalysed by thymidine kinase: 107438745, 107452200.
Fluorouracil (JP19/USP/INN) => 5-Fluorouridine monophosphate. 5-FU + 5-Phospho-alpha-D-ribose 1-diphosphate <=> 5-Fluorouridine monophosphate + Diphosphate (R08231, EC 2.4.2.10). Catalysed by uridine monophosphate synthetase: 107436971.
6-Methylmercaptopurine => 6-Methylthiopurine 5'-monophosphate ribonucleotide. 6-Methylmercaptopurine + 5-Phospho-alpha-D-ribose 1-diphosphate <=> 6-Methylthiopurine 5'-monophosphate ribonucleotide + Diphosphate (R08238, EC 2.4.2.8). Catalysed by hypoxanthine phosphoribosyltransferase: 107440600, 107443300.
Mercaptopurine (INN) => 6-Thioinosine-5'-monophosphate. 6-Mercaptopurine + 5-Phospho-alpha-D-ribose 1-diphosphate <=> 6-Thioinosine-5'-monophosphate + Diphosphate (R08237, EC 2.4.2.8). Catalysed by hypoxanthine phosphoribosyltransferase: 107440600, 107443300.
6-Thioinosine-5'-monophosphate => 6-Thioxanthine 5'-monophosphate. 6-Thioinosine-5'-monophosphate + NAD+ + H2O <=> 6-Thioxanthine 5'-monophosphate + NADH + H+ (R08240, EC 1.1.1.205). Catalysed by IMP dehydrogenase: ras (107437200).
6-Thioxanthine 5'-monophosphate => 6-Thioguanosine monophosphate. 6-Thioxanthine 5'-monophosphate + ATP + L-Glutamine + H2O <=> 6-Thioguanosine monophosphate + AMP + Diphosphate + L-Glutamate (R08244, EC 6.3.5.2). Catalysed by GMP synthase (glutamine-hydrolysing): bur (107455003).
6-Mercaptopurine ribonucleoside triphosphate => 6-Thioinosine-5'-monophosphate. 6-Mercaptopurine ribonucleoside triphosphate + H2O <=> 6-Thioinosine-5'-monophosphate + Diphosphate (R08243, EC 3.6.1.66). Catalysed by XTP/dITP diphosphohydrolase: 107453347.
Tioguanine (INN) => 6-Thioguanosine monophosphate. Thioguanine + 5-Phospho-alpha-D-ribose 1-diphosphate <=> 6-Thioguanosine monophosphate + Diphosphate (R08245, EC 2.4.2.8). Catalysed by hypoxanthine phosphoribosyltransferase: 107440600, 107443300.
Hepatotoxins => R-S-Glutathione. Hepatotoxins + Glutathione <=> R-S-Glutathione (R11905, EC 2.5.1.18). Catalysed by glutathione S-transferase: 107440091, 107440094, 107440095, 107440136, 107440145, 107440159, 107440174, 107442019, 107443773, 107446054, 107446544, 107446545, 107446546, 107447422, 107449798, 107451195, 107453413, 107453417, 107456284, 122268549, 122268890, 122270699, 122270700.
SN38 glucuronide => SN-38. SN38 glucuronide + H2O <=> SN-38 + D-Glucuronate (R08260, EC 3.2.1.31). Catalysed by beta-glucuronidase: 107451821.
